Phototransduction - Calonectris borealis (Cory's shearwater)
KEGG pathway cbor04744
Organism: Calonectris borealis (Cory's shearwater) (Eukaryotes > Animals > Birds > other Neoaves)
Projected from a reference pathway through KEGG orthologs, so not all of it need apply to this organism.
Only part of this genome's gene assignments is listed here.
Class: Organismal Systems > Sensory system

Phototransduction is a biochemical process by which the photoreceptor cells generate electrical signals in response to captured photons. The vertebrate cascade starts with the absorption of photons by the photoreceptive pigments, the rhodopsins, which consist of a membrane embedded chromophore, 11-cis-retinal, and a G-protein-coupled receptor, opsin. The photon isomerizes 11-cis-retinal to all-trans-retinal which induces a structural change that activates the opsin. This triggers hydrolysis of cGMP by activating a transducinphosphodiesterase 6 (PDE6) cascade, which results in closure of the cGMP-gated cation channels (CNG) in the plasma membrane and membrane hyperpolarization. The hyperpolarization of the membrane potential of the photoreceptor cell modulates the release of neurotransmitters to downstream cells. Recovery from light involves the deactivation of the light- activated intermediates: photolyzed rhodopsin is phosphorylated by rhodopsin kinase (RK) and subsequently capped off by arrestin; GTP-binding transducin alpha subunit deactivates through a process that is stimulated by RGS9.

Interactions and regulation (reference wiring, genes placed by orthology):
  Calcium cation binds GUCA1C group (GUCA1C, GUCA1A, GUCA1B, 142077159 [GUCA1]).
  GUCA1C group inhibits GUCY2F/142077517 [GUCY2D_E].
  GUCY2F/142077517 [GUCY2D_E] activates 3',5'-Cyclic GMP.
  Calcium cation binds CALM3 group (CALM3, CALM2, CALM1, CALML4, 142081112 [CALM]).
  CALM3 group inhibits CNGA1/CNGB1.
  3',5'-Cyclic GMP binds CNGA1/CNGB1.
  GRK7/142074425 [GRK1_7] inhibits RHO/142093353 [RHO] by phosphorylation.
  RHO/142093353 [RHO] activates GNB1.
  GNB1 activates PDE6B/PDE6G.
  RGS9 inhibits GNB1.
  Magnesium cation binds GUCA1C group.
  GUCA1C group activates GUCY2F/142077517 [GUCY2D_E].
  RHO/142093353 [RHO] binds 11-cis-Retinal.
  Retinal binds RHO/142093353 [RHO].
  3',5'-Cyclic GMP dissociates from CNGA1/CNGB1.

Genes:
  142074425: LOW QUALITY PROTEIN: rhodopsin kinase GRK1-like [K00909; EC 2.7.11.14]
  GRK7 (142085854): (RefSeq) rhodopsin kinase GRK7 isoform X1 [K00909; EC 2.7.11.14]
  CALM3 (142074006): calmodulin [K02183]
  CALM2 (142080817): calmodulin [K02183]
  142081112: calmodulin [K02183]
  CALM1 (142082796): calmodulin [K02183]
  CALML4 (142086569): calmodulin [K02183]
  RHO (142085970): (RefSeq) rhodopsin [K04250]
  142093353: green-sensitive opsin [K04250]
  GNB1 (142092362): guanine nucleotide-binding protein G(I)/G(S)/G(T) subunit beta-1 [K04536]
  CNGA1 (142082440): cyclic nucleotide gated channel alpha 1 [K04948]
  CNGB1 (142087045): cyclic nucleotide gated channel beta 1 [K04952]
  142077159: guanylate cyclase activator 1 [K08328]
  GUCA1C (142092307): guanylate cyclase activator 1 [K08328]
  GUCA1A (142093381): guanylate cyclase activator 1 [K08328]
  GUCA1B (142093382): guanylate cyclase activator 1 [K08328]
  142077517: retinal guanylyl cyclase 1-like [K12321; EC 4.6.1.2]
  GUCY2F (142078070): (RefSeq) retinal guanylyl cyclase 2 [K12322; EC 4.6.1.2]
  SLC24A1 (142086588): solute carrier family 24 (sodium/potassium/calcium exchanger), member 1 [K13749]
  PDE6B (142076071): (RefSeq) rod cGMP-specific 3',5'-cyclic phosphodiesterase subunit beta [K13756; EC 3.1.4.35]
  PDE6G (142090894): retinal rod rhodopsin-sensitive cGMP 3',5'-cyclic phosphodiesterase subunit gamma [K13759]
  RGS9 (142090918): regulator of G-protein signaling 9 [K13765]
